Target: Tmem219
Organism: Mus musculus (translated from human by orthology)
Evidence: text mining, prediction, high-throughput screens or automatic expansion of pathway diagrams; not curated as such by hand
Identifier: D3Z6H6

Text-mined or predicted regulation:
- E2f4 (Transcription factor E2F4) regulates transcription of Tmem219 [HTRIdb, PAZAR, DoRothEA confidence D; PMID 17531812]
- Transcription factors without a cited paper, each regulates transcription of Tmem219: Cebpa, Ctcf, E2f1, Egr1, Ets1, Foxa1, Gata3, Hnf4a, Mitf, Stat1, Tfap2c [PAZAR, DoRothEA confidence D]; Fos [HOCOMOCO, PAZAR, DoRothEA confidence C]; Mbd1 [ReMap, DoRothEA confidence D]